Organism: Homo sapiens

Components:
PCDHGA12 (Protocadherin gamma-A12, UniProt O60330)
OPA3 (Optic atrophy 3 protein, UniProt Q9H6K4)
PCDHGB4 (Protocadherin gamma-B4, UniProt Q9UN71)
PCDHB14 (Protocadherin beta-14, UniProt Q9Y5E9)
PCDHB1 (Protocadherin beta-1, UniProt Q9Y5F3)
PCDHGB7 (Protocadherin gamma-B7, UniProt Q9Y5F8)
PCDHGB6 (Protocadherin gamma-B6, UniProt Q9Y5F9)
PCDHGB3 (Protocadherin gamma-B3, UniProt Q9Y5G1)
PCDHGB2 (Protocadherin gamma-B2, UniProt Q9Y5G2)
PCDHGA9 (Protocadherin gamma-A9, UniProt Q9Y5G4)
PCDHGA8 (Protocadherin gamma-A8, UniProt Q9Y5G5)
PCDHGA4 (Protocadherin gamma-A4, UniProt Q9Y5G9)
PCDHGA3 (Protocadherin gamma-A3, UniProt Q9Y5H0)
PCDHGA10 (Protocadherin gamma-A10, UniProt Q9Y5H3)
PCDHA9 (Protocadherin alpha-9, UniProt Q9Y5H5)
PCDHA11 (Protocadherin alpha-11, UniProt Q9Y5I1)

hu.MAP: huMAP3_15067.1
Evidence: machine learning method evidence used in automatic assertion (ECO:0008004)

Complex: Predicted complex OPA3-PCDHA11-PCDHA9-PCDHB1 and others
Complex Portal accession: CPX-15928